Nicotinate and nicotinamide metabolism - Ehrlichia ruminantium Welgevonden (France)
KEGG pathway erw00760
Organism: Ehrlichia ruminantium Welgevonden (France) (Prokaryotes > Bacteria > Alphaproteobacteria > Ehrlichia)
Genes are placed on KEGG's reference pathway by orthology. The organism may not use every step.
Class: Metabolism > Metabolism of cofactors and vitamins

NAD biosynthesis, aspartate => quinolinate => NAD (module M00115, partly present)
Step 1: L-Aspartate => Iminoaspartate. Reaction R00481 or R07410 or R07407. No gene is listed for this step.
Step 2: Iminoaspartate => Quinolinate. Quinolinate + 2 H2O + Orthophosphate <=> Iminoaspartate + Glycerone phosphate (R04292, EC 2.5.1.72). Catalysed by quinolinate synthase: nadA (ERWE_CDS_00100).
Step 3: Quinolinate => Nicotinate D-ribonucleotide. Nicotinate D-ribonucleotide + Diphosphate + CO2 <=> Quinolinate + 5-Phospho-alpha-D-ribose 1-diphosphate (R03348, EC 2.4.2.19). Catalysed by nicotinate-nucleotide pyrophosphorylase (carboxylating): nadC (ERWE_CDS_00010).
Step 4: Nicotinate D-ribonucleotide <=> Deamino-NAD+. ATP + Nicotinate D-ribonucleotide <=> Diphosphate + Deamino-NAD+ (R03005, EC 2.7.7.18). Catalysed by nicotinate-nucleotide adenylyltransferase: nadD (ERWE_CDS_02970).
Step 5: Deamino-NAD+ => NAD+. ATP + Deamino-NAD+ + Ammonia <=> AMP + Diphosphate + NAD+ (R00189, EC 6.3.1.5). Catalysed by NAD+ synthase: nadE (ERWE_CDS_02760).

Further reactions
Nicotinate D-ribonucleotide => Nicotinate D-ribonucleoside. Nicotinate D-ribonucleotide + H2O <=> Nicotinate D-ribonucleoside + Orthophosphate (R03346, EC 3.1.3.5). Catalysed by 5'/3'-nucleotidase: surE (ERWE_CDS_03100).
Nicotinamide D-ribonucleotide <=> NAD+. ATP + Nicotinamide D-ribonucleotide <=> Diphosphate + NAD+ (R00137, EC 2.7.7.18). Catalysed by nicotinate-nucleotide adenylyltransferase: nadD.
NAD+ => NADP+. ATP + NAD+ <=> ADP + NADP+ (R00104, EC 2.7.1.23). Catalysed by NAD+ kinase: ppnK (ERWE_CDS_07890).
Nicotinamide D-ribonucleotide => Nicotinate D-ribonucleotide. Nicotinamide D-ribonucleotide + H2O <=> Nicotinate D-ribonucleotide + Ammonia (R02322, EC 3.5.1.42). Catalysed by nicotinamide-nucleotide amidase: ERWE_CDS_09400.
Nicotinamide D-ribonucleotide => Nicotinamide-beta-riboside. Nicotinamide D-ribonucleotide + H2O <=> Nicotinamide-beta-riboside + Orthophosphate (R02323, EC 3.1.3.5). Catalysed by 5'/3'-nucleotidase: surE.
